Organism: Pleomorphomonas carboxyditropha. Proteins placed by automatic annotation (unreviewed entries).

Sub-pathway: UDP from UMP (UMPK route)
Step 1 of 1: UMP kinase (EC 2.7.4.22). Genes: pyrH (CJ014_09440, A0A2G9WXV7)
  UMP + ATP = UDP + ADP [RHEA:24400]

Sub-pathway: CTP from UDP
Step 2 of 2: CTP synthase (glutamine hydrolyzing) (EC 6.3.4.2). Genes: pyrG (CJ014_03075, A0A2G9X2D2)
  UTP + L-glutamine + ATP + H2O = CTP + L-glutamate + ADP + phosphate + 2 H(+) [RHEA:26426]
  L-glutamine + H2O = L-glutamate + NH4(+) [RHEA:15889]
  UTP + NH4(+) + ATP = CTP + ADP + phosphate + 2 H(+) [RHEA:16597]

Pathway: CTP biosynthesis via de novo pathway (pyrimidine metabolism) in Pleomorphomonas carboxyditropha.
